One subsystem of EMBL GEMs Paenibacillus chitinolyticus NBRC 15660, a genome-scale metabolic model of Paenibacillus chitinolyticus NBRC 15660: 12 reactions and 12 genes.
The model file names no subsystems; reactions are grouped by the subsystem or pathway that their identifiers have in BiGG, VMH, KEGG or MetaCyc, so a group may be only a fragment of its pathway.

1. 2-dehydro-3-deoxy-phosphogluconate aldolase, EC 4.1.2.55
   2-Dehydro-3-deoxy-D-gluconate 6-phosphate -> Glyceraldehyde 3-phosphate + Pyruvate  (cytosol)
   Genes: PC41400_RS05385 [WP_042229882_1] or PC41400_RS09555 [WP_042231185_1]

2. Transaldolase, EC 2.2.1.2
   Glyceraldehyde 3-phosphate + Sedoheptulose 7-phosphate <-> D-Erythrose 4-phosphate + D-Fructose 6-phosphate  (cytosol)
   Genes: fsa [WP_042230857_1]

3. Sedoheptulose 1,7-bisphosphate D-glyceraldehyde-3-phosphate-lyase, EC 4.1.2.13
   Sedoheptulose 1,7-bisphosphate <-> Dihydroxyacetone phosphate + D-Erythrose 4-phosphate  (cytosol)

4. Transketolase, EC 2.2.1.1
   D-Erythrose 4-phosphate + D-Xylulose 5-phosphate <-> D-Fructose 6-phosphate + Glyceraldehyde 3-phosphate  (cytosol)
   Genes: tkt [WP_042229835_1]

5. Transketolase, EC 2.2.1.1
   Alpha-D-Ribose 5-phosphate + D-Xylulose 5-phosphate <-> Glyceraldehyde 3-phosphate + Sedoheptulose 7-phosphate  (cytosol)
   Genes: tkt [WP_042229835_1]

6. Phosphofructokinase (s7p), EC 2.7.1.11
   ATP + Sedoheptulose 7-phosphate -> ADP + H+ + Sedoheptulose 1,7-bisphosphate  (cytosol)
   Genes: pfkA [WP_009675013_1]

7. Glucose 6-phosphate dehydrogenase, EC 1.1.1.49
   D-Glucose 6-phosphate + NADP+ <-> 6-phospho-D-glucono-1,5-lactone + H+ + NADPH  (cytosol)
   Genes: zwf [WP_042233680_1]

8. 6-phosphogluconolactonase, EC 3.1.1.31
   6-phospho-D-glucono-1,5-lactone + H2O -> 6-Phospho-D-gluconate + H+  (cytosol)
   Genes: PC41400_RS20310 [WP_042227270_1]

9. Phosphogluconate dehydrogenase, EC 1.1.1.44
   6-Phospho-D-gluconate + NADP+ -> CO2 + NADPH + D-Ribulose 5-phosphate  (cytosol)
   Genes: gnd [WP_042227330_1] or gndA [WP_042232609_1]

10. Ribulose 5-phosphate 3-epimerase, EC 5.1.3.1
   D-Ribulose 5-phosphate <-> D-Xylulose 5-phosphate  (cytosol)
   Genes: rpe [WP_042232726_1]

11. Ribose-5-phosphate isomerase, EC 5.3.1.6
   Alpha-D-Ribose 5-phosphate <-> D-Ribulose 5-phosphate  (cytosol)
   Genes: rpiB [WP_042233906_1]

12. Glucose 6 phosphate isomerase, EC 5.3.1.9
   D-Glucose 6-phosphate <-> Beta D glucose 6 phosphate  (cytosol)
   Genes: PC41400_RS05605 [WP_042229833_1]

Subsystem: Pentose phosphate pathway